Riboflavin biosynthesis in Shigella dysenteriae Sd197

Class: Cofactor biosynthesis. Proteins placed by automatic annotation (unreviewed entries).

Sub-pathway: 5-amino-6-(D-ribitylamino)uracil from GTP
Step 2 of 4: diaminohydroxyphosphoribosylaminopyrimidine deaminase (EC 3.5.4.26); 5-amino-6-(5-phosphoribosylamino)uracil reductase (EC 1.1.1.193). Genes: ribD (SDY_0320, Q32JG8)
  2,5-diamino-6-hydroxy-4-(5-phosphoribosylamino)-pyrimidine + H2O + H(+) = 5-amino-6-(5-phospho-D-ribosylamino)uracil + NH4(+) [RHEA:21868]
  5-amino-6-(5-phospho-D-ribitylamino)uracil + NADP(+) = 5-amino-6-(5-phospho-D-ribosylamino)uracil + NADPH + H(+) [RHEA:17845]

Sub-pathway: riboflavin from 2-hydroxy-3-oxobutyl phosphate and 5-amino-6-(D-ribitylamino)uracil
Step 2 of 2: riboflavin synthase (EC 2.5.1.9). Genes: ribE (SDY_1888, Q32FA9)
  2 6,7-dimethyl-8-(1-D-ribityl)lumazine + H(+) = 5-amino-6-(D-ribitylamino)uracil + riboflavin [RHEA:20772]
